Protoporphyrin-IX biosynthesis in Nibricoccus aquaticus

Class: Porphyrin-containing compound metabolism. Proteins placed by automatic annotation (unreviewed entries).

Sub-pathway: 5-aminolevulinate from L-glutamyl-tRNA(Glu)
Step 1 of 2: glutamyl-tRNA reductase (EC 1.2.1.70). Genes: hemA (CMV30_15380, A0A290Q9W3)
  (S)-4-amino-5-oxopentanoate + tRNA(Glu) + NADP(+) = L-glutamyl-tRNA(Glu) + NADPH + H(+) [RHEA:12344]
Step 2 of 2: glutamate-1-semialdehyde 2,1-aminomutase (EC 5.4.3.8). Genes: hemL (CMV30_18900, A0A290QB04)
  (S)-4-amino-5-oxopentanoate = 5-aminolevulinate [RHEA:14265]

Sub-pathway: coproporphyrinogen-III from 5-aminolevulinate
Step 1 of 4: porphobilinogen synthase (EC 4.2.1.24). Genes: CMV30_00640 (A0A290QKN0)
  2 5-aminolevulinate = porphobilinogen + 2 H2O + H(+) [RHEA:24064]
Step 4 of 4: uroporphyrinogen decarboxylase (EC 4.1.1.37). Genes: hemE (CMV30_14445, A0A290QCA0)
  uroporphyrinogen III + 4 H(+) = coproporphyrinogen III + 4 CO2 [RHEA:19865]

Sub-pathway: protoporphyrinogen-IX from coproporphyrinogen-III (AdoMet route)
Step 1 of 1: coproporphyrinogen dehydrogenase (EC 1.3.98.3). Genes: hemN (CMV30_18295, A0A290QMB9)
  coproporphyrinogen III + 2 S-adenosyl-L-methionine = protoporphyrinogen IX + 2 5'-deoxyadenosine + 2 L-methionine + 2 CO2 [RHEA:15425]

Sub-pathway: protoporphyrinogen-IX from coproporphyrinogen-III (O2 route)
Step 1 of 1: coproporphyrinogen oxidase (EC 1.3.3.3). Genes: hemF (CMV30_14455, A0A290Q975)
  coproporphyrinogen III + O2 + 2 H(+) = protoporphyrinogen IX + 2 CO2 + 2 H2O [RHEA:18257]
